L-arginine biosynthesis in Noviherbaspirillum saxi

Class: Amino-acid biosynthesis. Proteins placed by automatic annotation (unreviewed entries).

Sub-pathway: N(2)-acetyl-L-ornithine from L-glutamate
Step 1 of 4: amino-acid N-acetyltransferase (EC 2.3.1.1). Genes: argA (D3871_06245, A0A3A3GGG1)
  L-glutamate + acetyl-CoA = N-acetyl-L-glutamate + CoA + H(+) [RHEA:24292]
Step 1 of 4: amino-acid N-acetyltransferase (EC 2.3.1.1); glutamate N-acetyltransferase (EC 2.3.1.35). Genes: argJ (D3871_03750, A0A3A3FPB8)
  L-glutamate + acetyl-CoA = N-acetyl-L-glutamate + CoA + H(+) [RHEA:24292]
  N(2)-acetyl-L-ornithine + L-glutamate = N-acetyl-L-glutamate + L-ornithine [RHEA:15349]
Step 2 of 4: acetylglutamate kinase (EC 2.7.2.8). Genes: argB (D3871_02630, A0A3A3G5Z3)
  N-acetyl-L-glutamate + ATP = N-acetyl-L-glutamyl 5-phosphate + ADP [RHEA:14629]
Step 3 of 4: N-acetyl-gamma-glutamyl-phosphate reductase (EC 1.2.1.38). Genes: argC (D3871_14500, A0A3A3FY47)
  N-acetyl-L-glutamate 5-semialdehyde + phosphate + NADP(+) = N-acetyl-L-glutamyl 5-phosphate + NADPH + H(+) [RHEA:21588]
Step 4 of 4: acetylornithine transaminase (EC 2.6.1.11). Genes: argD (D3871_05280, A0A3A3FP83), astC (D3871_10910, A0A3A3FUK3)
  N(2)-acetyl-L-ornithine + 2-oxoglutarate = N-acetyl-L-glutamate 5-semialdehyde + L-glutamate [RHEA:18049]

Sub-pathway: carbamoyl phosphate from bicarbonate
Step 1 of 1: carbamoyl-phosphate synthase (glutamine-hydrolyzing) (EC 6.3.5.5). Genes: carA (D3871_10465, A0A3A3FWA2), carA (D3871_10860, A0A3A3G9Y1)
  hydrogencarbonate + L-glutamine + 2 ATP + H2O = carbamoyl phosphate + L-glutamate + 2 ADP + phosphate + 2 H(+) [RHEA:18633]
  L-glutamine + H2O = L-glutamate + NH4(+) [RHEA:15889]
Step 1 of 1: carbamoyl-phosphate synthase (glutamine-hydrolyzing) (EC 6.3.5.5); carbamoyl-phosphate synthase (ammonia) (EC 6.3.4.16). Genes: carB (D3871_10460, A0A3A3FRR9), carB (D3871_10865, A0A3A3FSC0)
  hydrogencarbonate + L-glutamine + 2 ATP + H2O = carbamoyl phosphate + L-glutamate + 2 ADP + phosphate + 2 H(+) [RHEA:18633]
  hydrogencarbonate + NH4(+) + 2 ATP = carbamoyl phosphate + 2 ADP + phosphate + 2 H(+) [RHEA:18029]

Sub-pathway: L-arginine from L-ornithine and carbamoyl phosphate
Step 1 of 3: ornithine carbamoyltransferase (EC 2.1.3.3). Genes: argF (D3871_05565, A0A3A3FRB8)
  carbamoyl phosphate + L-ornithine = L-citrulline + phosphate + H(+) [RHEA:19513]
Step 2 of 3: argininosuccinate synthase (EC 6.3.4.5). Genes: argG (D3871_05560, A0A3A3GAY2)
  L-citrulline + L-aspartate + ATP = 2-(N(omega)-L-arginino)succinate + AMP + diphosphate + H(+) [RHEA:10932]
Step 3 of 3: argininosuccinate lyase (EC 4.3.2.1). Genes: argH (D3871_06090, A0A3A3FPL8)
  2-(N(omega)-L-arginino)succinate = fumarate + L-arginine [RHEA:24020]
